Organism: Physcomitrium patens
Source: MapMan bin assignment (MapMan store resource 542)

Genes assigned to this bin (1):
- pp3c20_16320v3.1

MapMan bin: Protein modification > glycosylation > N-linked glycosylation > oligosaccharyl transferase (OST) complex > component OST1
Identifier: 18.1.1.5.1
Parent bin: Protein modification > glycosylation > N-linked glycosylation > oligosaccharyl transferase (OST) complex
